7-cyano-7-deazaguanine biosynthesis in Vibrio scophthalmi

Class: Purine metabolism. Proteins placed by automatic annotation (unreviewed entries).

Member: 6-carboxytetrahydropterin synthase (EC 4.1.2.50). Genes: queD (VSVS05_01524, A0A1B1NPK1)
  7,8-dihydroneopterin 3'-triphosphate + H2O = 6-carboxy-5,6,7,8-tetrahydropterin + triphosphate + acetaldehyde + 2 H(+) [RHEA:27966]
Member: 7-carboxy-7-deazaguanine synthase (EC 4.3.99.3). Genes: queE (VSVS05_01260, A0A1B1NNT9)
  6-carboxy-5,6,7,8-tetrahydropterin + H(+) = 7-carboxy-7-carbaguanine + NH4(+) [RHEA:27974]
Member: 7-cyano-7-deazaguanine synthase (EC 6.3.4.20). Genes: queC (VSVS05_01261, A0A1B1NP94)
  7-carboxy-7-carbaguanine + NH4(+) + 2 ATP = 7-cyano-7-carbaguanine + 2 AMP + 2 diphosphate + 2 H(+) [RHEA:27982]
